# Multi-process regulation > TOR (Target Of Rapamycin) signalling > TOR kinase substrates > TOR-dependent ribosomal protein S6 kinase (S6K)

Organism: Marchantia polymorpha
Source: MapMan bin assignment (PLAZA 5.0)

Genes assigned to this bin (2):
- Mapoly0070s0030
- Mapoly0011s0043

Identifier: 27.10.2.1
Parent bin: Multi-process regulation > TOR (Target Of Rapamycin) signalling > TOR kinase substrates
